Protoporphyrin-IX biosynthesis in Leptotrombidium deliense

Class: Porphyrin-containing compound metabolism. Proteins placed by automatic annotation (unreviewed entries).

Sub-pathway: 5-aminolevulinate from glycine
Step 1 of 1: 5-aminolevulinate synthase (EC 2.3.1.37). Genes: B4U80_08984 (A0A443SN88)
  succinyl-CoA + glycine + H(+) = 5-aminolevulinate + CO2 + CoA [RHEA:12921]

Sub-pathway: coproporphyrinogen-III from 5-aminolevulinate
Step 1 of 4: porphobilinogen synthase (EC 4.2.1.24). Genes: B4U80_09872 (A0A443SIV6)
  2 5-aminolevulinate = porphobilinogen + 2 H2O + H(+) [RHEA:24064]
Step 3 of 4: uroporphyrinogen-III synthase (EC 4.2.1.75). Genes: B4U80_01442 (A0A443S4S1)
  hydroxymethylbilane = uroporphyrinogen III + H2O [RHEA:18965]

Sub-pathway: protoporphyrin-IX from protoporphyrinogen-IX
Step 1 of 1: protoporphyrinogen oxidase (EC 1.3.3.4). Genes: B4U80_03844 (A0A443SC06)
  protoporphyrinogen IX + 3 O2 = protoporphyrin IX + 3 H2O2 [RHEA:25576]

Not placed at a step:
Other members. Genes: B4U80_01117 (A0A443RXC5), B4U80_11454 (A0A443SQS2)
